Organism: Rattus norvegicus (translated from human by orthology)
Evidence: text mining, prediction, high-throughput screens or automatic expansion of pathway diagrams; not curated as such by hand

Text-mined or predicted regulation:
1. Transcription factors without a cited paper, each regulates transcription of [this gene product]: A0A8I5ZMQ8, Egr1, Esr1, Fos, Foxp1, Gata3, Hnf4a, Tfap2c [PAZAR, DoRothEA confidence D]; A0A8I5ZRK7, Maz, Rfx1 [ARACNe-GTEx, ReMap, DoRothEA confidence C]; A0A8I6ASJ8, A6HRJ3, A6HTZ6, A6IQQ6, A6JL60, A6JMJ5, A6KC47, Arid2, Cebpd, Elk1, Erg, Etv1, Etv4, Foxp2, Hbp1, Irf2, Irf9, Mnt, Mxi1, Nfkb1, Nfya, Nr2c2, Nrf1, Rara, Relb, Six5, Sox9, Srebf2, Tbp, Tfap2a, Zfx, Zhx2, Znf143 [ReMap, DoRothEA confidence D]; E2f4, Ets1 [PAZAR, ReMap, DoRothEA confidence B]; Gata2 [HOCOMOCO, JASPAR, PAZAR, DoRothEA confidence C]; Klf1, Klf5, Sp4 [HOCOMOCO, ReMap, DoRothEA confidence C]

Target: B2RZ60
Identifier: B2RZ60